Organism: Setaria italica
Source: MapMan bin assignment (PLAZA 5.0)

Genes assigned to this bin (1):
- Seita.2G191800

MapMan bin: Protein modification > phosphorylation > TKL protein kinase superfamily > RLCK-VII receptor-like protein kinase families > receptor-like protein kinase (RLCK-VIIb)
Identifier: 18.4.1.37.2
Parent bin: Protein modification > phosphorylation > TKL protein kinase superfamily > RLCK-VII receptor-like protein kinase families
